# RNA biosynthesis > DNA-dependent RNA polymerase (Pol) complexes > Pol I-V shared regulatory components

Organism: Calamus simplicifolius
Source: MapMan bin assignment (PLAZA 5.0)

RNA biosynthesis > DNA-dependent RNA polymerase (Pol) complexes > Pol I-V shared regulatory components > subunit 3 (1):
CALSI_Maker00025305

RNA biosynthesis > DNA-dependent RNA polymerase (Pol) complexes > Pol I-V shared regulatory components > subunit 4 (3):
CALSI_Maker00016665, CALSI_Maker00033500, CALSI_Maker00042922

RNA biosynthesis > DNA-dependent RNA polymerase (Pol) complexes > Pol I-V shared regulatory components > subunit 5 (4):
CALSI_Maker00047630, CALSI_Maker00013231, CALSI_Maker00027548, CALSI_Maker00027546

RNA biosynthesis > DNA-dependent RNA polymerase (Pol) complexes > Pol I-V shared regulatory components > subunit 6 (3):
CALSI_Maker00016457, CALSI_Maker00025388, CALSI_Maker00048519

RNA biosynthesis > DNA-dependent RNA polymerase (Pol) complexes > Pol I-V shared regulatory components > subunit 7 (3):
CALSI_Maker00013474, CALSI_Maker00013991, CALSI_Maker00043848

RNA biosynthesis > DNA-dependent RNA polymerase (Pol) complexes > Pol I-V shared regulatory components > subunit 8 (2):
CALSI_Maker00031872, CALSI_Maker00034790

RNA biosynthesis > DNA-dependent RNA polymerase (Pol) complexes > Pol I-V shared regulatory components > subunit 9 (4):
CALSI_Maker00016393, CALSI_Maker00018552, CALSI_Maker00032817, CALSI_Maker00048408

RNA biosynthesis > DNA-dependent RNA polymerase (Pol) complexes > Pol I-V shared regulatory components > subunit 10 (2):
CALSI_Maker00031113, CALSI_Maker00044178

RNA biosynthesis > DNA-dependent RNA polymerase (Pol) complexes > Pol I-V shared regulatory components > subunit 11 (3):
CALSI_Maker00000450, CALSI_Maker00001373, CALSI_Maker00049210

Identifier: 15.1.6
Parent bin: RNA biosynthesis > DNA-dependent RNA polymerase (Pol) complexes
Child terms with annotated genes: RNA biosynthesis > DNA-dependent RNA polymerase (Pol) complexes > Pol I-V shared regulatory components > subunit 3 (1); RNA biosynthesis > DNA-dependent RNA polymerase (Pol) complexes > Pol I-V shared regulatory components > subunit 4 (3); RNA biosynthesis > DNA-dependent RNA polymerase (Pol) complexes > Pol I-V shared regulatory components > subunit 5 (4); RNA biosynthesis > DNA-dependent RNA polymerase (Pol) complexes > Pol I-V shared regulatory components > subunit 6 (3); RNA biosynthesis > DNA-dependent RNA polymerase (Pol) complexes > Pol I-V shared regulatory components > subunit 7 (3); RNA biosynthesis > DNA-dependent RNA polymerase (Pol) complexes > Pol I-V shared regulatory components > subunit 8 (2); RNA biosynthesis > DNA-dependent RNA polymerase (Pol) complexes > Pol I-V shared regulatory components > subunit 9 (4); RNA biosynthesis > DNA-dependent RNA polymerase (Pol) complexes > Pol I-V shared regulatory components > subunit 10 (2); RNA biosynthesis > DNA-dependent RNA polymerase (Pol) complexes > Pol I-V shared regulatory components > subunit 11 (3)
